Pentose and glucuronate interconversion in Mesobaculum littorinae

Class: Carbohydrate metabolism. Proteins placed by automatic annotation (unreviewed entries).

Member: mannonate dehydratase (EC 4.2.1.8). Genes: uxuA (EKE94_05020, A0A438AI11)
  D-mannonate = 2-dehydro-3-deoxy-D-gluconate + H2O [RHEA:20097]
